AMP biosynthesis via salvage pathway in Candidatus Regiella insecticola 5.15

Class: Purine metabolism. Proteins placed by automatic annotation (unreviewed entries).

Sub-pathway: AMP from adenine
Step 1 of 1: adenine phosphoribosyltransferase (EC 2.4.2.7). Genes: apt (Rin_00011590, G2GZE4)
  AMP + diphosphate = 5-phospho-alpha-D-ribose 1-diphosphate + adenine [RHEA:16609]
